# Virion - Flavivirus and Alphavirus - Pleuronectes platessa (European plaice)
KEGG pathway pplt03264
Organism: Pleuronectes platessa (European plaice) (Eukaryotes > Animals > Fishes > other Teleostei)
Derived from the reference map by orthology, which does not show that the pathway is active here.
Class: Genetic Information Processing > Information processing in viruses

[Genes]
- tyro3 (128451454): tyrosine-protein kinase receptor TYRO3 isoform X1 [K05116; EC 2.7.10.1]
